Pathway: Toluene degradation - Methylobacterium aquaticum
KEGG pathway maqu00623
Organism: Methylobacterium aquaticum (Prokaryotes > Bacteria > Alphaproteobacteria > Methylobacterium)
The steps and any description are KEGG's general ones. This genome's genes are matched to them by orthology.
Class: Metabolism > Xenobiotics biodegradation and metabolism

[Reactions]
- 4-Methylcatechol => 3-Methyl-cis,cis-hexadienedioate. 4-Methylcatechol + Oxygen <=> 3-Methyl-cis,cis-hexadienedioate (R05299, EC 1.13.11.1). Catalysed by catechol 1,2-dioxygenase: pcaH (Maq22A_c05890).
- 3-Chloro-2-methyldienelactone => 3-Chloro-2-methylmaleylacetate. 3-Chloro-2-methyldienelactone + H2O <=> 3-Chloro-2-methylmaleylacetate (R09220, EC 3.1.1.45). Catalysed by carboxymethylenebutenolidase: Maq22A_c16080.
- 2-Chloro-5-methyl-cis-dienelactone => 2-Chloro-5-methylmaleylacetate. 2-Chloro-5-methyl-cis-dienelactone + H2O <=> 2-Chloro-5-methylmaleylacetate (R09222, EC 3.1.1.45). Catalysed by carboxymethylenebutenolidase: Maq22A_c16080.
